MapMan bin: Phytohormone action > strigolactone > perception and signal transduction > regulatory protein *(SMXL6/7)
Species: Solanum tuberosum
Database: MapMan bin assignment (Mercator4 v7, UniTato)
Identifier: 10.9.2.3
Parent bin: Phytohormone action > strigolactone > perception and signal transduction

Genes assigned to this bin (2):
- Soltu.DM.06G009480
- Soltu.DM.09G012240
